One subsystem of EMBL GEMs Salisaeta longa DSM 21114, a genome-scale metabolic model of Salisaeta longa DSM 21114: 8 reactions and 10 genes.
The model file names no subsystems; reactions are grouped by the subsystem or pathway that their identifiers have in BiGG, VMH, KEGG or MetaCyc, so a group may be only a fragment of its pathway.

1. D-serine dehydrogenase
   Nicotinamide adenine dinucleotide phosphate + D-Serine <=> 2-Aminomalonate semialdehyde + H+ + Nicotinamide adenine dinucleotide phosphate - reduced  (cytosol)
   Genes: WP_022835931.1

2. L-serine dehydrogenase, EC 1.1.1.276
   Nicotinamide adenine dinucleotide phosphate + L-Serine <=> 2-Aminomalonate semialdehyde + H+ + Nicotinamide adenine dinucleotide phosphate - reduced  (cytosol)
   Genes: WP_022835371.1 or WP_022835931.1

3. Glycine hydroxymethyltransferase, reversible, EC 2.1.2.1
   L-Serine + 5,6,7,8-Tetrahydrofolate <=> Glycine + H2O + 5,10-Methylenetetrahydrofolate  (cytosol)
   Genes: WP_022834397.1

4. Glycine C-acetyltransferase, EC 2.3.1.37
   Acetyl-CoA + Glycine <=> L-2-Amino-3-oxobutanoate + Coenzyme A  (cytosol)
   Genes: WP_022836170.1 or WP_040606263.1

5. Glycerate kinase, EC 2.7.1.31
   ATP + (R)-Glycerate => D-Glycerate 2-phosphate + ADP + H+  (cytosol)
   Genes: WP_022835133.1

6. Phosphoglycerate dehydrogenase, EC 1.1.1.95
   3-Phospho-D-glycerate + Nicotinamide adenine dinucleotide => 3-Phosphohydroxypyruvate + H+ + Nicotinamide adenine dinucleotide - reduced  (cytosol)
   Genes: WP_022835093.1 or WP_022835422.1

7. Phosphoserine transaminase, EC 2.6.1.52
   3-Phosphohydroxypyruvate + L-Glutamate => 2-Oxoglutarate + O-Phospho-L-serine  (cytosol)
   Genes: WP_040605727.1

8. L-serine deaminase, EC 4.3.1.19
   L-Serine => Ammonium + Pyruvate  (cytosol)
   Genes: WP_022834984.1

Subsystem: Glycine and Serine Metabolism